Pathway: Peroxisome - Macaca fascicularis (crab-eating macaque)
KEGG pathway mcf04146
Organism: Macaca fascicularis (crab-eating macaque) (Eukaryotes > Animals > Mammals > Primates)
Derived from the reference map by orthology, which does not show that the pathway is active here.
Class: Cellular Processes > Transport and catabolism

Peroxisomes are essential organelles that play a key role in redox signalling and lipid homeostasis. They contribute to many crucial metabolic processes such as fatty acid oxidation, biosynthesis of ether lipids and free radical detoxification. The biogenesis of peroxisomes starts with the early peroxins PEX3, PEX16 and PEX19 and proceeds via several steps. The import of membrane proteins into peroxisomes needs PEX19 for recognition, targeting and insertion via docking at PEX3. Matrix proteins in the cytosol are recognized by peroxisomal targeting signals (PTS) and transported to the docking complex at the peroxisomal membrane. Peroxisomes' deficiencies lead to severe and often fatal inherited peroxisomal disorders (PD). PDs are usually classified in two groups. The first group is disorders of peroxisome biogenesis which include Zellweger syndrome, and the second group is single peroxisomal enzyme deficiencies.

## Interactions and regulation (reference wiring, genes placed by orthology)
- PEX1 is linked to PEX6 (relation type not given).
- PEX6 is linked to PEX26 (relation type not given).
- PEX7 is linked to PEX5L/PEX5 (relation type not given).
- PEX5L/PEX5 is linked to PEX14/123574025 [PEX14] (relation type not given).
- PEX13 is linked to PEX14/123574025 [PEX14] (relation type not given).

## Genes
- IDH2 (101925784): isocitrate dehydrogenase [NADP], mitochondrial isoform X2 [K00031; EC 1.1.1.42]
- IDH1 (101925790): isocitrate dehydrogenase [NADP] cytoplasmic [K00031; EC 1.1.1.42]
- XDH (102116275): xanthine dehydrogenase/oxidase isoform X1 [K00106; EC 1.17.1.4, 1.17.3.2]
- ACOX3 (102131652): peroxisomal acyl-coenzyme A oxidase 3 [K00232; EC 1.3.3.6]
- ACOX1 (102145989): peroxisomal acyl-coenzyme A oxidase 1 isoform X4 [K00232; EC 1.3.3.6]
- DDO (102145273): D-aspartate oxidase isoform X1 [K00272; EC 1.4.3.1]
- DAO (102146162): D-amino-acid oxidase isoform X1 [K00273; EC 1.4.3.3]
- PIPOX (102117297): peroxisomal sarcosine oxidase isoform X2 [K00306; EC 1.5.3.1, 1.5.3.7]
- PAOX (102133238): peroxisomal N(1)-acetyl-spermine/spermidine oxidase isoform X2 [K00308; EC 1.5.3.13]
- PHYH (102126599): phytanoyl-CoA dioxygenase, peroxisomal isoform X1 [K00477; EC 1.14.11.18]
- CRAT (102131038): carnitine O-acetyltransferase isoform X1 [K00624; EC 2.3.1.7]
- GNPAT (101925593): dihydroxyacetone phosphate acyltransferase isoform X2 [K00649; EC 2.3.1.42]
- BAAT (102132073): bile acid-CoA:amino acid N-acyltransferase [K00659; EC 2.3.1.65, 3.1.2.27, 3.1.2.2]
- AGPS (102140514): alkyldihydroxyacetonephosphate synthase, peroxisomal isoform X1 [K00803; EC 2.5.1.26]
- AGXT (102132786): alanine--glyoxylate aminotransferase isoform X2 [K00830; EC 2.6.1.44, 2.6.1.45, 2.6.1.51]
- MVK (102125355): mevalonate kinase isoform X1 [K00869; EC 2.7.1.36]
- MLYCD (102124036): malonyl-CoA decarboxylase, mitochondrial isoform X1 [K01578; EC 4.1.1.9]
- HMGCL (101926169): hydroxymethylglutaryl-CoA lyase, mitochondrial isoform X1 [K01640; EC 4.1.3.4]
- HMGCLL1 (102125219): 3-hydroxymethyl-3-methylglutaryl-CoA lyase, cytoplasmic isoform X1 [K01640; EC 4.1.3.4]
- AMACR (102130505): alpha-methylacyl-CoA racemase isoform X1 [K01796; EC 5.1.99.4]
- ACSL6 (101866093): long-chain-fatty-acid--CoA ligase 6 isoform X2 [K01897; EC 6.2.1.3]
- ACSL5 (101866585): long-chain-fatty-acid--CoA ligase 5 [K01897; EC 6.2.1.3]
- ACSL1 (102114880): long-chain-fatty-acid--CoA ligase 1 isoform X1 [K01897; EC 6.2.1.3]
- ACSL4 (102132163): long-chain-fatty-acid--CoA ligase 4 isoform X1 [K01897; EC 6.2.1.3]
- ACSL3 (102137495): fatty acid CoA ligase Acsl3 isoform X2 [K01897; EC 6.2.1.3]
- NUDT12 (101867001): NAD-capped RNA hydrolase NUDT12 isoform X1 [K03426; EC 3.6.1.22]
- NUDT13 (102128249): NAD(P)H pyrophosphatase NUDT13, mitochondrial isoform X1 [K03426; EC 3.6.1.22]
- CAT (102146075): catalase [K03781; EC 1.11.1.6]
- SOD2 (102123902): superoxide dismutase [Mn], mitochondrial [K04564; EC 1.15.1.1]
- SOD1 (102118687): superoxide dismutase [Cu-Zn] [K04565; EC 1.15.1.1]
- 102123468: LOW QUALITY PROTEIN: superoxide dismutase [Cu-Zn]-like [K04565; EC 1.15.1.1]
- ABCD1 (102120996): ATP-binding cassette sub-family D member 1 isoform X2 [K05675; EC 7.6.2.4]
- ABCD2 (102143780): ATP-binding cassette sub-family D member 2 isoform X1 [K05676; EC 7.6.2.4]
- ABCD3 (101865388): ATP-binding cassette sub-family D member 3 isoform X1 [K05677; EC 7.6.2.4]
- ABCD4 (102123075): lysosomal cobalamin transporter ABCD4 isoform X1 [K05678; EC 7.6.2.8]
- CROT (101925311): peroxisomal carnitine O-octanoyltransferase isoform X1 [K05940; EC 2.3.1.137]
- PEX2 (102128497): peroxisome biogenesis factor 2 [K06664; EC 2.3.2.27, 2.3.2.36]
- ACAA1 (102143849): 3-ketoacyl-CoA thiolase, peroxisomal [K07513; EC 2.3.1.16]
- EHHADH (102118537): peroxisomal bifunctional enzyme isoform X1 [K07514; EC 4.2.1.17, 1.1.1.35, 5.3.3.8]
- PECR (102125103): peroxisomal trans-2-enoyl-CoA reductase isoform X2 [K07753; EC 1.3.1.38]
- EPHX2 (102134633): bifunctional epoxide hydrolase 2 isoform X1 [K08726; EC 3.3.2.10, 3.1.3.76]
- SLC27A2 (102137897): long-chain fatty acid transport protein 2 isoform X1 [K08746; EC 6.2.1.-, 6.2.1.3]
- SCP2 (102140312): sterol carrier protein 2 isoform X1 [K08764; EC 2.3.1.176]
- ACOX2 (102142571): peroxisomal acyl-coenzyme A oxidase 2 isoform X1 [K10214; EC 1.17.99.3]
- 102131691: dehydrogenase/reductase SDR family member 4 [K11147; EC 1.1.-.-]
- 102133978: dehydrogenase/reductase SDR family member 4 [K11147; EC 1.1.-.-]
- 123574698: dehydrogenase/reductase SDR family member 4 [K11147; EC 1.1.-.-]
- PRDX5 (101865533): peroxiredoxin-5, mitochondrial isoform X5 [K11187; EC 1.11.1.24]
- HAO2 (102135475): 2-Hydroxyacid oxidase 2 isoform X2 [K11517; EC 1.1.3.15]
- HAO1 (102143755): 2-Hydroxyacid oxidase 1 [K11517; EC 1.1.3.15]
- ACOT8 (102141803): acyl-coenzyme A thioesterase 8 isoform X1 [K11992; EC 3.1.2.27]
- HACL1 (102130550): 2-hydroxyacyl-CoA lyase 1 isoform X2 [K12261; EC 4.1.2.63]
- HSD17B4 (102123675): peroxisomal multifunctional enzyme type 2 [K12405; EC 1.1.1.-, 4.2.1.107, 4.2.1.119]
- ECH1 (102126859): delta(3,5)-Delta(2,4)-dienoyl-CoA isomerase, mitochondrial isoform X2 [K12663; EC 5.3.3.21]
- DECR2 (102145768): peroxisomal 2,4-dienoyl-CoA reductase [(3E)-enoyl-CoA-producing] isoform X1 [K13237; EC 1.3.1.124]
- ECI2 (101865420): enoyl-CoA delta isomerase 2 isoform X1 [K13239; EC 5.3.3.8]
- 102121432: LOW QUALITY PROTEIN: nitric oxide synthase, inducible [K13241; EC 1.14.13.39]
- NOS2 (135967611): nitric oxide synthase, inducible isoform X1 [K13241; EC 1.14.13.39]
- PMVK (102144963): phosphomevalonate kinase isoform X1 [K13273; EC 2.7.4.2]
- PRDX1 (101867473): peroxiredoxin-1 [K13279; EC 1.11.1.24]
- GSTK1 (102127774): glutathione S-transferase kappa 1 isoform X1 [K13299; EC 2.5.1.18]
- PEX16 (102143016): peroxin-16 [K13335]
- PEX3 (101865844): peroxisomal biogenesis factor 3 isoform X1 [K13336]
- PEX19 (101925287): peroxin-19 [K13337]
- PEX1 (102144526): peroxisome biogenesis factor 1 isoform X1 [K13338; EC 3.6.4.-]
- PEX6 (101866207): peroxisome biogenesis factor 6 isoform X1 [K13339; EC 3.6.4.-]
- PEX26 (102134428): peroxin-26 [K13340]
- PEX7 (102138613): peroxin-7 [K13341]
- PEX5L (101926179): PEX5-related protein isoform X4 [K13342]
- PEX5 (102139341): peroxisomal biogenesis factor 5 isoform X1 [K13342]
- PEX14 (101865931): peroxisomal membrane protein PEX14 isoform X1 [K13343]
- 123574025: LOW QUALITY PROTEIN: peroxisomal membrane protein PEX14-like [K13343]
- PEX13 (102115516): peroxin-13 [K13344]
- PEX12 (102122070): peroxin-12 [K13345]
- PEX10 (102145113): peroxisome biogenesis factor 10 isoform X3 [K13346; EC 2.3.2.27]
- PXMP2 (102124446): peroxisomal membrane protein 2 [K13347]
- MPV17 (102120765): protein Mpv17 [K13348]
- MPV17L2 (102145013): protein Mpv17 [K13348]
- PXMP4 (102145627): peroxisomal membrane protein 4 [K13350]
- PEX11A (102144827): peroxin-11A [K13351]
- PEX11B (102141495): peroxin-11B [K13352]
- PEX11G (102143093): peroxin-11C [K13353]
- SLC25A17 (102136832): solute carrier family 25 (peroxisomal adenine nucleotide transporter), member 17 [K13354]
- NUDT19 (102125326): acyl-coenzyme A diphosphatase NUDT19 [K13355; EC 3.6.1.77]
- FAR2 (102133388): fatty acyl-CoA reductase 2 isoform X1 [K13356; EC 1.2.1.84]
- FAR1 (102144566): fatty acyl-CoA reductase 1 isoform X1 [K13356; EC 1.2.1.84]
- NUDT7 (102135800): peroxisomal coenzyme A diphosphatase NUDT7 isoform X1 [K17879; EC 3.6.1.77]
